Pathway: Histidine metabolism - Klebsiella quasivariicola
KEGG pathway kqv00340
Organism: Klebsiella quasivariicola (Prokaryotes > Bacteria > Enterobacteria > Klebsiella)
Genes are placed on KEGG's reference pathway by orthology. The organism may not use every step.
Only part of this genome's gene assignments is listed here.
Class: Metabolism > Amino acid metabolism

Histidine biosynthesis, PRPP => histidine (module M00026, complete in this genome):
1. 5-Phospho-alpha-D-ribose 1-diphosphate <=> 1-(5-Phospho-D-ribosyl)-ATP. Reaction R01071.
2. 1-(5-Phospho-D-ribosyl)-ATP => Phosphoribosyl-AMP. Reaction R04035.
3. Phosphoribosyl-AMP => 5-(5-Phospho-D-ribosylaminoformimino)-1-(5-phosphoribosyl)-imidazole-4-carboxamide. Reaction R04037.
4. 5-(5-Phospho-D-ribosylaminoformimino)-1-(5-phosphoribosyl)-imidazole-4-carboxamide <=> N-(5'-Phospho-D-1'-ribulosylformimino)-5-amino-1-(5''-phospho-D-ribosyl)-4-imidazolecarboxamide (R04640, EC 5.3.1.16). Catalysed by phosphoribosylformimino-5-aminoimidazole carboxamide ribotide isomerase: hisA (B8P98_09435).
5. N-(5'-Phospho-D-1'-ribulosylformimino)-5-amino-1-(5''-phospho-D-ribosyl)-4-imidazolecarboxamide => D-erythro-1-(Imidazol-4-yl)glycerol 3-phosphate. N-(5'-Phospho-D-1'-ribulosylformimino)-5-amino-1-(5''-phospho-D-ribosyl)-4-imidazolecarboxamide + L-Glutamine <=> D-erythro-1-(Imidazol-4-yl)glycerol 3-phosphate + 1-(5'-Phosphoribosyl)-5-amino-4-imidazolecarboxamide + L-Glutamate (R04558, EC 4.3.2.10). Catalysed by imidazole glycerol-phosphate synthase subunit HisF: hisF (B8P98_09430); imidazole glycerol-phosphate synthase subunit HisH: hisH (B8P98_09440).
6. D-erythro-1-(Imidazol-4-yl)glycerol 3-phosphate => 3-(Imidazol-4-yl)-2-oxopropyl phosphate. Reaction R03457.
7. 3-(Imidazol-4-yl)-2-oxopropyl phosphate <=> L-Histidinol phosphate. L-Histidinol phosphate + 2-Oxoglutarate <=> 3-(Imidazol-4-yl)-2-oxopropyl phosphate + L-Glutamate (R03243, EC 2.6.1.9). Catalysed by histidinol-phosphate aminotransferase: B8P98_09450.
8. L-Histidinol phosphate => L-Histidinol. Reaction R03013.
9. L-Histidinol => L-Histidinal. L-Histidinol + NAD+ <=> L-Histidinal + NADH + H+ (R03012, EC 1.1.1.23). Catalysed by histidinol dehydrogenase: hisD (B8P98_09455).
10. L-Histidinal => L-Histidine. L-Histidinal + H2O + NAD+ <=> L-Histidine + NADH + H+ (R01163, EC 1.1.1.23). Catalysed by histidinol dehydrogenase: hisD.

Further reactions:
L-Histidine => Urocanate. L-Histidine <=> Urocanate + Ammonia (R01168, EC 4.3.1.3). Catalysed by histidine ammonia-lyase: hutH (B8P98_19675).
Urocanate => 4-Imidazolone-5-propanoate. 4-Imidazolone-5-propanoate <=> Urocanate + H2O (R02914, EC 4.2.1.49). Catalysed by urocanate hydratase: hutU (B8P98_19680).
L-Glutamate + L-Cysteine => gamma-L-Glutamyl-L-cysteine. ATP + L-Glutamate + L-Cysteine <=> ADP + Orthophosphate + gamma-L-Glutamyl-L-cysteine (R00894, EC 6.3.2.2). Catalysed by glutamate---cysteine ligase: gshA (B8P98_06090).

Modules complete in this genome:
Histidine biosynthesis, PRPP => histidine (M00026)
Histidine degradation, histidine => N-formiminoglutamate => glutamate (M00045)
